Organism: Methanohalophilus mahii DSM 5219. Proteins placed by automatic annotation (unreviewed entries).

Member: 7-carboxy-7-deazaguanine synthase (EC 4.3.99.3). Genes: queE (Mmah_1571, D5E7C9)
  6-carboxy-5,6,7,8-tetrahydropterin + H(+) = 7-carboxy-7-carbaguanine + NH4(+) [RHEA:27974]
Member: 7-cyano-7-deazaguanine synthase (EC 6.3.4.20). Genes: queC (Mmah_1573, D5E7D1)
  7-carboxy-7-carbaguanine + NH4(+) + 2 ATP = 7-cyano-7-carbaguanine + 2 AMP + 2 diphosphate + 2 H(+) [RHEA:27982]

Pathway: 7-cyano-7-deazaguanine biosynthesis (purine metabolism) in Methanohalophilus mahii DSM 5219.
